D2HGDH
Organism: Homo sapiens

Predicted complexes listed under this subunit:
DHRS4L2, D2HGDH [hu.MAP]
NR2F6, LACTB, DHRS4L2, D2HGDH, NIPSNAP3B, NIPSNAP3A [hu.MAP3]